Organism: Streptomyces venezuelae ATCC 10712. Proteins placed by automatic annotation (unreviewed entries).

Member: glutathione gamma-glutamate hydrolase (EC 3.4.19.13); gamma-glutamyltransferase (EC 2.3.2.2). Genes: SVEN_6155 (F2RDE9)
  an S-substituted glutathione + H2O = an S-substituted L-cysteinylglycine + L-glutamate [RHEA:59468]
  glutathione + H2O = L-cysteinylglycine + L-glutamate [RHEA:28807]
  an N-terminal (5-L-glutamyl)-[peptide] + an alpha-amino acid = 5-L-glutamyl amino acid + an N-terminal L-alpha-aminoacyl-[peptide] [RHEA:23904]

Pathway: glutathione metabolism (sulfur metabolism) in Streptomyces venezuelae ATCC 10712.
